Lipid IV(A) biosynthesis in Larkinella knui

Class: Glycolipid biosynthesis. Proteins placed by automatic annotation (unreviewed entries).

Sub-pathway: lipid IV(A) from (3R)-3-hydroxytetradecanoyl-[acyl-carrier-protein] and UDP-N-acetyl-alpha-D-glucosamine
Step 2 of 6: UDP-3-O-acyl-N-acetylglucosamine deacetylase (EC 3.5.1.108); 3-hydroxyacyl-[acyl-carrier-protein] dehydratase (EC 4.2.1.59). Genes: lpxC (EHT87_11425, A0A3P1CPA6)
  a UDP-3-O-[(3R)-3-hydroxyacyl]-N-acetyl-alpha-D-glucosamine + H2O = a UDP-3-O-[(3R)-3-hydroxyacyl]-alpha-D-glucosamine + acetate [RHEA:67816]
  a (3R)-hydroxyacyl-[ACP] = a (2E)-enoyl-[ACP] + H2O [RHEA:13097]
Step 6 of 6: tetraacyldisaccharide 4'-kinase (EC 2.7.1.130). Genes: lpxK (EHT87_14940, A0A3P1CJS1)
  a lipid A disaccharide + ATP = a lipid IVA + ADP + H(+) [RHEA:67840]
